Butanoate metabolism in Bacillus sp 7 6 55CFAA CT2
Subsystem of AGORA2 Bacillus sp 7 6 55CFAA CT2, a genome-scale metabolic model of Bacillus sp 7 6 55CFAA CT2, version 2.01. It holds 12 reactions and 19 genes.

1. Acetyl-CoA:acetoacetyl-CoA transferase, reversible (ACACCTr), EC 2.8.3.8
   Acetoacetyl-CoA + Acetate <-> Acetoacetate + Acetyl-CoA  (cytosol)
   Genes: HMPREF1014_RS11310 and HMPREF1014_RS11305
   MetaNetX MNXR340

2. (R)-3-Hydroxybutanoate:NAD+ oxidoreductase (BDH), EC 1.1.1.30
   (R)-3-hydroxybutyrate + NAD+ <-> Acetoacetate + H+ + NADH  (cytosol)
   Genes: HMPREF1014_RS04290
   MetaNetX MNXR943

3. acetoin dehydrogenase complex (ACTNDH), EC 2.3.1.190
   (R)-Acetoin + CoA + NAD+ <-> Acetaldehyde + Acetyl-CoA + H+ + NADH  (cytosol)
   Genes: HMPREF1014_RS13855 and HMPREF1014_RS13860 and HMPREF1014_RS13845 and HMPREF1014_RS13850
   MetaNetX MNXR9077

4. Acetyl-CoA:butyrate-CoA transferase, reversible (BUTCTr), EC 2.8.3.8
   Acetate + Butanoyl-CoA <-> Acetyl-CoA + Butyrate  (cytosol)
   Genes: HMPREF1014_RS11310 and HMPREF1014_RS11305
   MetaNetX MNXR980

5. Butyrate kinase, reversible (BUTKr), EC 2.7.2.7
   ATP + Butyrate <-> ADP + Butanoyl phosphate  (cytosol)
   Genes: HMPREF1014_RS03600
   MetaNetX MNXR6040

6. acetolactate decarboxylase (ACLDC), EC 4.1.1.5
   (S)-2-Acetolactate + H+ -> (R)-Acetoin + CO2  (cytosol)
   Genes: HMPREF1014_RS16375
   MetaNetX MNXR79588

7. R R butanediol dehydrogenase (BTDD_RR), EC 1.1.1.4
   R R 2 3 Butanediol + NAD+ <-> (R)-Acetoin + H+ + NADH  (cytosol)
   Genes: HMPREF1014_RS26410
   MetaNetX MNXR79587

8. Hydroxymethylglutaryl-CoA lyase (HMGL), EC 4.1.3.4
   Hydroxymethylglutaryl-CoA -> Acetoacetate + Acetyl-CoA  (cytosol)
   Genes: HMPREF1014_RS12445
   MetaNetX MNXR2984

9. acetoacetyl-CoA reductase reversible (PHPB2i)
   Acetoacetyl-CoA + H+ + NADPH -> (S)-3-hydroxybutanoyl-CoA(4-) + NADP+  (cytosol)
   Genes: HMPREF1014_RS21430

10. (S,S)-Butane-2,3-diol:NAD+ oxidoreductase (SBTDOX), EC 1.1.1.76
   (S,S)-2,3-Butanediol + NAD+ <-> (S)-Acetoin + H+ + NADH  (cytosol)
   Genes: HMPREF1014_RS26410
   MetaNetX MNXR7182

11. acyl-CoA dehydrogenase (butanoyl-CoA) (ACOAD1), EC 1.3.8.1
   crotonoyl-CoA(4-) + H+ + NADH <-> Butanoyl-CoA + NAD+  (cytosol)
   Genes: HMPREF1014_RS23040 or HMPREF1014_RS24595 or HMPREF1014_RS21435 or HMPREF1014_RS21440 or HMPREF1014_RS15415 or HMPREF1014_RS11510
   MetaNetX MNXR410

12. acyl-CoA dehydrogenase (butanoyl-CoA) (ACOAD1fi)
   Butanoyl-CoA + FAD -> crotonoyl-CoA(4-) + FADH2  (cytosol)
   Genes: HMPREF1014_RS12430